Glycogen biosynthesis in Salmo trutta

Class: Glycan biosynthesis. Proteins placed by automatic annotation (unreviewed entries).

Member: glycogen(starch) synthase (EC 2.4.1.11). Genes: GYS1 (A0A673VPV1), GYS2 (A0A674ECZ0)
  [(1->4)-alpha-D-glucosyl](n) + UDP-alpha-D-glucose = [(1->4)-alpha-D-glucosyl](n+1) + UDP + H(+) [RHEA:18549]
Member: UTP--glucose-1-phosphate uridylyltransferase (EC 2.7.7.9). Genes: UGP2 (A0A673ZH96)
  alpha-D-glucose 1-phosphate + UTP + H(+) = UDP-alpha-D-glucose + diphosphate [RHEA:19889]
